Tyrosine metabolism - Pseudomonas nitroreducens
KEGG pathway pnt00350
Organism: Pseudomonas nitroreducens (Prokaryotes > Bacteria > other Gammaproteobacteria > Pseudomonas)
Genes are placed on KEGG's reference pathway by orthology. The organism may not use every step.
Class: Metabolism > Amino acid metabolism

Tyrosine degradation, tyrosine => homogentisate (module M00044, complete in this genome)
(1) L-Tyrosine <=> 3-(4-Hydroxyphenyl)pyruvate. L-Tyrosine + 2-Oxoglutarate <=> 3-(4-Hydroxyphenyl)pyruvate + L-Glutamate (R00734, EC 2.6.1.1, 2.6.1.57, 2.6.1.9). Catalysed by aspartate aminotransferase: G5B91_09810; histidinol-phosphate aminotransferase: G5B91_05915, G5B91_23485; aromatic-amino-acid transaminase: G5B91_22630.
(2) 3-(4-Hydroxyphenyl)pyruvate => Homogentisate. 3-(4-Hydroxyphenyl)pyruvate + Oxygen <=> Homogentisate + CO2 (R02521, EC 1.13.11.27). Catalysed by 4-hydroxyphenylpyruvate dioxygenase: hppD (G5B91_09990).
(3) Homogentisate => 4-Maleylacetoacetate. Homogentisate + Oxygen <=> 4-Maleylacetoacetate (R02519, EC 1.13.11.5). Catalysed by homogentisate 1,2-dioxygenase: G5B91_17150.
(4) 4-Maleylacetoacetate <=> 4-Fumarylacetoacetate (R03181, EC 5.2.1.2). Catalysed by maleylacetoacetate isomerase: maiA (G5B91_09995).
(5) 4-Fumarylacetoacetate => Acetoacetate + Fumarate. Acetoacetate + Fumarate <=> 4-Fumarylacetoacetate + H2O (R01364, EC 3.7.1.2). Catalysed by fumarylacetoacetase: fahA (G5B91_17155).

Further reactions
5-Carboxymethyl-2-hydroxymuconate <=> 5-Carboxy-2-oxohept-3-enedioate (R04379, EC 5.3.3.10). Catalysed by 5-carboxymethyl-2-hydroxymuconate isomerase: G5B91_08155.
3,4-Dihydroxyphenylacetaldehyde => 3,4-Dihydroxyphenylacetate. 3,4-Dihydroxyphenylacetaldehyde + NAD+ + H2O <=> 3,4-Dihydroxyphenylacetate + NADH + H+ (R03300, EC 1.2.1.39). Catalysed by phenylacetaldehyde dehydrogenase: G5B91_13175, G5B91_17160.
Tyramine => 4-Hydroxyphenylacetaldehyde. Tyramine + H2O + Oxygen <=> 4-Hydroxyphenylacetaldehyde + Ammonia + Hydrogen peroxide (R02382, EC 1.4.3.4). Catalysed by monoamine oxidase: G5B91_02480, G5B91_27770.
4-Hydroxyphenylacetaldehyde <=> 4-Hydroxyphenylacetate. 4-Hydroxyphenylacetaldehyde + NAD+ + H2O <=> 4-Hydroxyphenylacetate + NADH + H+ (R02695, EC 1.2.1.39). Catalysed by phenylacetaldehyde dehydrogenase: G5B91_13175, G5B91_17160.
4-Hydroxyphenylacetate => 3,4-Dihydroxyphenylacetate. 4-Hydroxyphenylacetate + Oxygen + NADH + H+ <=> 3,4-Dihydroxyphenylacetate + NAD+ + H2O (R02698, EC 1.14.14.9). Catalysed by flavin reductase (NADH): hpaC (G5B91_16890); 4-hydroxyphenylacetate 3-hydroxylase, reductase component: G5B91_06795; 4-hydroxyphenylacetate 3-monooxygenase: G5B91_06770.
Succinate semialdehyde => Succinate. Succinate semialdehyde + NAD+ + H2O <=> Succinate + NADH + H+ (R00713, EC 1.2.1.16). Catalysed by succinate-semialdehyde dehydrogenase / glutarate-semialdehyde dehydrogenase: gabD (G5B91_01745), G5B91_34815.
Succinate semialdehyde => Succinate. Succinate semialdehyde + NADP+ + H2O <=> Succinate + NADPH + H+ (R00714, EC 1.2.1.16, 1.2.1.79). Catalysed by succinate-semialdehyde dehydrogenase / glutarate-semialdehyde dehydrogenase: gabD, G5B91_34815.
Dopamine => 3,4-Dihydroxyphenylacetaldehyde. Dopamine + H2O + Oxygen <=> 3,4-Dihydroxyphenylacetaldehyde + Ammonia + Hydrogen peroxide (R04300, EC 1.4.3.4). Catalysed by monoamine oxidase: G5B91_02480, G5B91_27770.
3-Methoxytyramine => 3-Methoxy-4-hydroxyphenylacetaldehyde. 3-Methoxytyramine + H2O + Oxygen <=> 3-Methoxy-4-hydroxyphenylacetaldehyde + Hydrogen peroxide + Ammonia (R04890, EC 1.4.3.4). Catalysed by monoamine oxidase: G5B91_02480, G5B91_27770.
L-Noradrenaline => 3,4-Dihydroxymandelaldehyde. L-Noradrenaline + H2O + Oxygen <=> 3,4-Dihydroxymandelaldehyde + Ammonia + Hydrogen peroxide (R02532, EC 1.4.3.4). Catalysed by monoamine oxidase: G5B91_02480, G5B91_27770.
L-Normetanephrine => 3-Methoxy-4-hydroxyphenylglycolaldehyde. L-Normetanephrine + H2O + Oxygen <=> 3-Methoxy-4-hydroxyphenylglycolaldehyde + Ammonia + Hydrogen peroxide (R04893, EC 1.4.3.4). Catalysed by monoamine oxidase: G5B91_02480, G5B91_27770.
L-Adrenaline => 3,4-Dihydroxymandelaldehyde. L-Adrenaline + H2O + Oxygen <=> 3,4-Dihydroxymandelaldehyde + Methylamine + Hydrogen peroxide (R02919, EC 1.4.3.4). Catalysed by monoamine oxidase: G5B91_02480, G5B91_27770.
L-Metanephrine => 3-Methoxy-4-hydroxyphenylglycolaldehyde. L-Metanephrine + H2O + Oxygen <=> 3-Methoxy-4-hydroxyphenylglycolaldehyde + Hydrogen peroxide + Methylamine (R04894, EC 1.4.3.4). Catalysed by monoamine oxidase: G5B91_02480, G5B91_27770.
3-Hydroxyphenylacetate => 3,4-Dihydroxyphenylacetate. 3-Hydroxyphenylacetate + Oxygen + NADH + H+ <=> 3,4-Dihydroxyphenylacetate + NAD+ + H2O (R03299, EC 1.14.14.9). Catalysed by flavin reductase (NADH): hpaC.
3,4-Dihydroxyphenylethyleneglycol <=> 3,4-Dihydroxymandelaldehyde. 3,4-Dihydroxyphenylethyleneglycol + NAD+ <=> 3,4-Dihydroxymandelaldehyde + NADH + H+ (R04880, EC 1.1.1.1). Catalysed by S-(hydroxymethyl)glutathione dehydrogenase / alcohol dehydrogenase: G5B91_09445, G5B91_15125, G5B91_21180; alcohol dehydrogenase, propanol-preferring: adhP (G5B91_31715).

Modules complete in this genome
Tyrosine degradation, tyrosine => homogentisate (M00044)
